Cutibacterium avidum KGMB02810
==============================

Carbohydrate-active enzymes of this genome, by CAZy family (locus or protein name [GenBank protein]).
Taxonomy ID: 33010
Lineage: cellular organisms; Bacteria; Bacillati; Actinomycetota; Actinomycetes; Propionibacteriales; Propionibacteriaceae; Cutibacterium
Glycoside Hydrolases (GH) in 30 proteins; GlycosylTransferases (GT) in 28 proteins; Carbohydrate Esterases (CE) in 5 proteins; Carbohydrate-Binding Modules (CBM) in 4 proteins

GH1 (1): JMX17_09125 (fragment) [QQY13917.1]
GH2 (2): JMX17_09700 [QQY12346.1]; JMX17_06385 [QQY11814.1]
GH3 (2): JMX17_08730 [QQY13908.1]; JMX17_09925 [QQY12388.1]
GH4 (1): JMX17_02435 [QQY13112.1]
GH5 (2): JMX17_04480 [QQY13432.1]; JMX17_09040 [QQY12244.1]
GH13 (7): JMX17_08625 [QQY12177.1]; JMX17_09270 [QQY12280.1]; JMX17_11665 [QQY12666.1]; JMX17_10410 [QQY12471.1]; JMX17_01680 (TreY) [QQY13725.1]; JMX17_09275 (TreS) [QQY12281.1]; JMX17_01685 (TreZ) [QQY12981.1]
GH20 (1): JMX17_02410 [QQY13108.1]
GH31 (1): JMX17_09030 [QQY12242.1]
GH33 (1): JMX17_08455 [QQY12155.1]
GH38 (2): JMX17_02430 [QQY13111.1]; JMX17_09035 [QQY12243.1]
GH51 (1): JMX17_04080 [QQY13370.1]
GH65 (1): JMX17_09300 [QQY12286.1]
GH77 (1): JMX17_06470 (MalQ) [QQY13841.1]
GH112 (1): JMX17_09735 (GnpA) [QQY12352.1]
GH125 (1): JMX17_02415 [QQY13740.1]
GH184 (2): JMX17_11515 [QQY13978.1]; JMX17_04970 [QQY13509.1]
GT2 (5): JMX17_01750 (fragment) [QQY12992.1]; JMX17_06395 [QQY11815.1]; JMX17_01740 [QQY12990.1]; JMX17_06420 [QQY13840.1]; JMX17_07665 [QQY12025.1]
GT4 (12): JMX17_11480 (GlgA) [QQY12641.1]; JMX17_01760 [QQY12994.1]; JMX17_02040 [QQY13045.1]; JMX17_05780 [QQY13650.1]; JMX17_02055 [QQY13048.1]; JMX17_01720 [QQY12987.1]; JMX17_02000 [QQY13037.1]; JMX17_11285 [QQY12611.1]; JMX17_02125 [QQY13062.1]; JMX17_08045 [QQY13885.1]; JMX17_01885 [QQY13018.1]; JMX17_05925 [QQY13676.1]
GT4+GT4 (1): JMX17_01730 [QQY12989.1]
GT20 (1): JMX17_10085 [QQY12414.1]
GT28 (1): JMX17_10875 (MurG) [QQY12547.1]
GT35 (1): JMX17_02340 [QQY13097.1]
GT39 (1): JMX17_00215 [QQY13686.1]
GT51 (2): JMX17_03915 [QQY13342.1]; JMX17_02150 [QQY13065.1]
GT87 (1): JMX17_11250 [QQY12604.1]
GT119 (2): JMX17_10880 (FtsW) [QQY13958.1]; JMX17_01855 [QQY13012.1]
GTnc (1): JMX17_02140 [QQY13064.1]
CE4 (3): JMX17_03945 [QQY13347.1]; JMX17_03930 [QQY13786.1]; JMX17_00795 [QQY13699.1]
CE7 (1): JMX17_01365 [QQY12934.1]
CE9 (1): JMX17_00380 [QQY12766.1]
CBM48+GH13 (3): JMX17_09285 (GlgB) [QQY12283.1]; JMX17_09265 (GlgX) [QQY12279.1]; JMX17_03665 [QQY13305.1]
CBM50+CBM50 (1): JMX17_02535 [QQY13130.1]